Polypeptide chain elongation in Lipingzhangella halophila

Class: Protein biosynthesis. Proteins placed by automatic annotation (unreviewed entries).

Other members. Genes: efp (F4561_001751, A0A7W7W1R2)
